Organism: Durio zibethinus
Source: MapMan bin assignment (PLAZA 5.0)

Kleisin-like bridging component (3):
Duzib093G1316, Duzib150G0436, Duzib168G0160

Ubiquitin ligase component (1):
Duzib170G1145

Component (1):
Duzib093G2032

MapMan bin: DNA damage response > homologous recombination repair (HR) > Smc5-Smc6 complex > NSE1-NSE3-NSE4 subcomplex
Identifier: 14.3.6.2
Parent bin: DNA damage response > homologous recombination repair (HR) > Smc5-Smc6 complex
Child terms with annotated genes: DNA damage response > homologous recombination repair (HR) > Smc5-Smc6 complex > NSE1-NSE3-NSE4 subcomplex > Kleisin-like bridging component NSE4 (3); DNA damage response > homologous recombination repair (HR) > Smc5-Smc6 complex > NSE1-NSE3-NSE4 subcomplex > ubiquitin ligase component NSE1 (1); DNA damage response > homologous recombination repair (HR) > Smc5-Smc6 complex > NSE1-NSE3-NSE4 subcomplex > component NSE3 (1)
